# Nucleotide metabolism > purines > catabolism > xanthine dehydrogenase (XDH)

Organism: Ananas comosus
Source: MapMan bin assignment (PLAZA 5.0)

Genes assigned to this bin (2):
- Aco012270
- LOC109715588 (xanthine dehydrogenase-like)

Identifier: 6.1.5.4
Parent bin: Nucleotide metabolism > purines > catabolism
